Menaquinone biosynthesis in Sulfitobacter noctilucicola

Class: Quinol/quinone metabolism. Proteins placed by automatic annotation (unreviewed entries).

Sub-pathway: menaquinol from 1,4-dihydroxy-2-naphthoate
Step 2 of 2: demethylmenaquinone methyltransferase (EC 2.1.1.163); 2-methoxy-6-polyprenyl-1,4-benzoquinol methylase (EC 2.1.1.201). Genes: ubiE (GGR93_000264, A0A7W6M5K1)
  a 2-demethylmenaquinol + S-adenosyl-L-methionine = a menaquinol + S-adenosyl-L-homocysteine + H(+) [RHEA:42640]
  a 2-methoxy-6-(all-trans-polyprenyl)benzene-1,4-diol + S-adenosyl-L-methionine = a 5-methoxy-2-methyl-3-(all-trans-polyprenyl)benzene-1,4-diol + S-adenosyl-L-homocysteine + H(+) [RHEA:28286]
